UDP-N-acetyl-alpha-D-glucosamine biosynthesis in Anaerosphaera multitolerans

Class: Nucleotide-sugar biosynthesis. Proteins placed by automatic annotation (unreviewed entries).

Sub-pathway: UDP-N-acetyl-alpha-D-glucosamine from N-acetyl-alpha-D-glucosamine 1-phosphate
Step 1 of 1: UDP-N-acetylglucosamine diphosphorylase (EC 2.7.7.23); glucosamine-1-phosphate N-acetyltransferase (EC 2.3.1.157). Genes: glmU (EF514_04360, A0A437S7R6)
  N-acetyl-alpha-D-glucosamine 1-phosphate + UTP + H(+) = UDP-N-acetyl-alpha-D-glucosamine + diphosphate [RHEA:13509]
  alpha-D-glucosamine 1-phosphate + acetyl-CoA = N-acetyl-alpha-D-glucosamine 1-phosphate + CoA + H(+) [RHEA:13725]
